One subsystem of AGORA2 Bacillus firmus DS1, a genome-scale metabolic model of Bacillus firmus DS1, version 2.01: 4 reactions and 8 genes.

1. biotin-[acetyl-CoA-carboxylase] ligase, irreversible, EC 6.2.1.11, 6.3.4.9, 6.3.4.10, 6.3.4.11, 6.3.4.15
   Biotinyl-5-AMP + Diphosphate → ATP + Biotin + H+  (cytosol)
   Genes: g.209412.CDS.2788

2. biotin-carboxyl-carrier-protein:carbon-dioxide ligase (ADP-forming)
   Holocarboxylase (biotin covalent bound to Lys residue of apoC) + ATP + Bicarbonate → ADP + Carboxybiotin-carboxyl-carrier protein + H+ + phosphate  (cytosol)
   Genes: (g.209412.CDS.1671 or g.209412.CDS.2387) and g.209412.CDS.2237 and g.209412.CDS.2788 and g.209412.CDS.2788

3. Biotinidase (Biotin), EC 3.5.1.12
   Biocytin + H2O → Biotin + L-lysine  (cytosol)
   Genes: g.209412.CDS.565 or g.209412.CDS.4906 or g.209412.CDS.3332

4. Biotin synthase, EC 2.8.1.6
   S-Adenosyl-L-methionine + Dethiobiotin + Sulfur → Biotin + 5-Deoxyadenosine + H+ + L-methionine  (cytosol)
   Genes: g.209412.CDS.2780

Subsystem: Biotin metabolism